Organism: Rattus norvegicus (translated from human by orthology)
Evidence: text mining, prediction, high-throughput screens or automatic expansion of pathway diagrams; not curated as such by hand

Text-mined or predicted regulation:
1. Transcription factors without a cited paper, each regulates transcription of [this gene product]: Foxa1 [PAZAR, DoRothEA confidence D]

Target: Or2t35
Identifier: A0A8I6A1I2